# Pyrimidine metabolism - Glycine max (soybean)
KEGG pathway gmx00240
Organism: Glycine max (soybean) (Eukaryotes > Plants > Eudicots > Pea family)
The steps and any description are KEGG's general ones. This genome's genes are matched to them by orthology.
Class: Metabolism > Nucleotide metabolism

Pyrimidine degradation, uracil => beta-alanine, thymine => 3-aminoisobutanoate (module M00046, complete in this genome):
(1) Uracil <=> 5,6-Dihydrouracil. 5,6-Dihydrouracil + NADP+ <=> Uracil + NADPH + H+ (R00978, EC 1.3.1.2). Catalysed by dihydropyrimidine dehydrogenase (NADP+): 100818990, 100804632.
(2) 5,6-Dihydrouracil <=> 3-Ureidopropionate. 5,6-Dihydrouracil + H2O <=> 3-Ureidopropionate (R02269, EC 3.5.2.2). Catalysed by dihydropyrimidinase: 100802353, 100781590, 100797867.
(3) 3-Ureidopropionate => beta-Alanine. 3-Ureidopropionate + H2O <=> beta-Alanine + CO2 + Ammonia (R00905, EC 3.5.1.6). Catalysed by beta-ureidopropionase: 100792563.
(4) New starting compound: Thymine <=> (R)-5,6-Dihydrothymine. (R)-5,6-Dihydrothymine + NADP+ <=> Thymine + NADPH + H+ (R01415, EC 1.3.1.2). Catalysed by dihydropyrimidine dehydrogenase (NADP+): 100818990, 100804632.
(5) (R)-5,6-Dihydrothymine <=> (R)-3-Ureidoisobutyrate. (R)-5,6-Dihydrothymine + H2O <=> (R)-3-Ureidoisobutyrate (R03055, EC 3.5.2.2). Catalysed by dihydropyrimidinase: 100802353, 100781590, 100797867.
(6) (R)-3-Ureidoisobutyrate => (R)-3-Amino-2-methylpropanoate. (R)-3-Ureidoisobutyrate + H2O <=> (R)-3-Amino-2-methylpropanoate + CO2 + Ammonia (R04666, EC 3.5.1.6). Catalysed by beta-ureidopropionase: 100792563.

Pyrimidine deoxyribonucleotide biosynthesis, UDP => dTTP (module M00938, complete in this genome):
(1) UDP => dUDP. dUDP + Thioredoxin disulfide + H2O <=> Thioredoxin + UDP (R02018, EC 1.17.4.1). Catalysed by ribonucleoside-diphosphate reductase subunit M1: 547948, 548020, 100791639; ribonucleoside-diphosphate reductase subunit M2: 547521, 100779885, 100820622, 100790224.
(2) dUDP <=> dUTP. ATP + dUDP <=> ADP + dUTP (R02331, EC 2.7.4.6). Catalysed by nucleoside-diphosphate kinase: 547870, 100527141, 100527475, 547709, 100500478, 100811753, 100799934, 100786376.
(3) dUTP => dUMP. dUTP + H2O <=> dUMP + Diphosphate (R02100, EC 3.6.1.23). Catalysed by dUTP diphosphatase: 100794055, 100782126.
(4) dUMP => dTMP. dUMP + 5,10-Methylenetetrahydrofolate <=> Dihydrofolate + dTMP (R02101, EC 2.1.1.45). Catalysed by dihydrofolate reductase / thymidylate synthase: DHFR-TS (547833), 100786311, 100786329, 100788658.
(5) dTMP => dTDP. ATP + dTMP <=> ADP + dTDP (R02094, EC 2.7.4.9). Catalysed by dTMP kinase: 100778161.
(6) dTDP <=> dTTP. ATP + dTDP <=> ADP + dTTP (R02093, EC 2.7.4.6). Catalysed by nucleoside-diphosphate kinase: 547870, 100527141, 100527475, 547709, 100500478, 100811753, 100799934, 100786376.

Pyrimidine ribonucleotide biosynthesis, UMP => UDP/UTP,CDP/CTP (module M00052, complete in this genome):
(1) UMP <=> UDP. ATP + UMP <=> ADP + UDP (R00158, EC 2.7.4.14, 2.7.4.22). Catalysed by uridylate kinase: 100800162, 100781745; UMP-CMP kinase: 100500111, 100306603, 100806842, 100777369.
(2) UDP <=> UTP. ATP + UDP <=> ADP + UTP (R00156, EC 2.7.4.6). Catalysed by nucleoside-diphosphate kinase: 547870, 100527141, 100527475, 547709, 100500478, 100811753, 100799934, 100786376.
(3) UTP => CTP. ATP + UTP + Ammonia <=> ADP + Orthophosphate + CTP (R00571, EC 6.3.4.2). Catalysed by CTP synthase: 100778080, 100788720, 100793465, 100819563, 100805857, 100816167, 100799980. Alternatively: ATP + UTP + L-Glutamine + H2O <=> ADP + Orthophosphate + CTP + L-Glutamate (R00573, EC 6.3.4.2). Catalysed by CTP synthase: 100778080, 100788720, 100793465, 100819563, 100805857, 100816167, 100799980.
(4) CTP <=> CDP. ATP + CDP <=> ADP + CTP (R00570, EC 2.7.4.6). Catalysed by nucleoside-diphosphate kinase: 547870, 100527141, 100527475, 547709, 100500478, 100811753, 100799934, 100786376.

Deoxyribonucleotide biosynthesis, ADP/GDP/CDP/UDP => dATP/dGTP/dCTP/dUTP (module M00053, complete in this genome):
(1) ADP => dADP. dADP + Thioredoxin disulfide + H2O <=> Thioredoxin + ADP (R02017, EC 1.17.4.1). Catalysed by ribonucleoside-diphosphate reductase subunit M1: 547948, 548020, 100791639; ribonucleoside-diphosphate reductase subunit M2: 547521, 100779885, 100820622, 100790224.
(2) dADP => dATP. ATP + dADP <=> ADP + dATP (R01137, EC 2.7.4.6). Catalysed by nucleoside-diphosphate kinase: 547870, 100527141, 100527475, 547709, 100500478, 100811753, 100799934, 100786376.
(3) New starting compound: GDP => dGDP. dGDP + Thioredoxin disulfide + H2O <=> GDP + Thioredoxin (R02019, EC 1.17.4.1). Catalysed by ribonucleoside-diphosphate reductase subunit M1: 547948, 548020, 100791639; ribonucleoside-diphosphate reductase subunit M2: 547521, 100779885, 100820622, 100790224.
(4) dGDP => dGTP. ATP + dGDP <=> ADP + dGTP (R01857, EC 2.7.4.6). Catalysed by nucleoside-diphosphate kinase: 547870, 100527141, 100527475, 547709, 100500478, 100811753, 100799934, 100786376.
(5) New starting compound: CDP => dCDP. dCDP + Thioredoxin disulfide + H2O <=> Thioredoxin + CDP (R02024, EC 1.17.4.1). Catalysed by ribonucleoside-diphosphate reductase subunit M1: 547948, 548020, 100791639; ribonucleoside-diphosphate reductase subunit M2: 547521, 100779885, 100820622, 100790224.
(6) dCDP <=> dCTP. ATP + dCDP <=> ADP + dCTP (R02326, EC 2.7.4.6). Catalysed by nucleoside-diphosphate kinase: 547870, 100527141, 100527475, 547709, 100500478, 100811753, 100799934, 100786376.
(7) New starting compound: UDP => dUDP. Reaction R02018 (547948, 548020, 100791639, 547521, 100779885, 100820622, 100790224), as in step 1 of module M00938.
(8) dUDP <=> dUTP. Reaction R02331 (547870, 100527141, 100527475, 547709, 100500478, 100811753, 100799934, 100786376), as in step 2 of module M00938.

Further reactions:
* L-Glutamine => Carbamoyl phosphate. 2 ATP + L-Glutamine + HCO3- + H2O <=> 2 ADP + Orthophosphate + L-Glutamate + Carbamoyl phosphate (R00575, EC 6.3.5.5). Catalysed by carbamoyl-phosphate synthase large subunit: 100819867, 100797877; carbamoyl-phosphate synthase small subunit: 100806168, 100788470, 100776931.
* Carbamoyl phosphate => N-Carbamoyl-L-aspartate. Carbamoyl phosphate + L-Aspartate <=> Orthophosphate + N-Carbamoyl-L-aspartate (R01397, EC 2.1.3.2). Catalysed by aspartate carbamoyltransferase catalytic subunit: 100802354, 100796746, 100815285, 100787097.
* N-Carbamoyl-L-aspartate <=> (S)-Dihydroorotate. (S)-Dihydroorotate + H2O <=> N-Carbamoyl-L-aspartate (R01993, EC 3.5.2.3). Catalysed by dihydroorotase: 100815210, 100804389.
* (S)-Dihydroorotate <=> Orotate. (S)-Dihydroorotate + Quinone <=> Orotate + Hydroquinone (R01868, EC 1.3.5.2). Catalysed by dihydroorotate dehydrogenase: 100800054, 100783159.
* Orotate + 5-Phospho-alpha-D-ribose 1-diphosphate <=> Orotidine 5'-phosphate. Orotidine 5'-phosphate + Diphosphate <=> Orotate + 5-Phospho-alpha-D-ribose 1-diphosphate (R01870, EC 2.4.2.10). Catalysed by uridine monophosphate synthetase: 100807008, 100780481.
* Orotidine 5'-phosphate => UMP. Orotidine 5'-phosphate <=> UMP + CO2 (R00965, EC 4.1.1.23). Catalysed by uridine monophosphate synthetase: 100807008, 100780481.
* Uracil => UMP. UMP + Diphosphate <=> Uracil + 5-Phospho-alpha-D-ribose 1-diphosphate (R00966, EC 2.4.2.9). Catalysed by uracil phosphoribosyltransferase: 100797953, 100797537.
* UMP => Uridine. UMP + H2O <=> Uridine + Orthophosphate (R00963, EC 3.1.3.5). Catalysed by 5'/3'-nucleotidase: 100808698, 100814744, 100776267, 100779772, 100785738, 100790833, 100792340.
* Uridine => UMP. ATP + Uridine <=> ADP + UMP (R00964, EC 2.7.1.48). Catalysed by uridine kinase: 100527893, 100777904, 100780005, 100816209, 100798205, 100792258, 100811230, 100803453, 100786137, 100781286, 100803122, 100797542.
* Uracil <=> Pseudouridine 5'-phosphate. Uracil + D-Ribose 5-phosphate <=> Pseudouridine 5'-phosphate + H2O (R01055, EC 4.2.1.70). Catalysed by pseudouridylate synthase: 100795266.
* Uridine => UMP. UTP + Uridine <=> UDP + UMP (R00967). Catalysed by uridine kinase: 100527893, 100777904, 100780005, 100816209, 100798205, 100792258, 100811230, 100803453, 100786137, 100781286, 100803122, 100797542.
* Uridine => UMP. GTP + Uridine <=> GDP + UMP (R00968, EC 2.7.1.48). Catalysed by uridine kinase: 100527893, 100777904, 100780005, 100816209, 100798205, 100792258, 100811230, 100803453, 100786137, 100781286, 100803122, 100797542.
* Uridine => UMP. ITP + Uridine <=> IDP + UMP (R00970). Catalysed by uridine kinase: 100527893, 100777904, 100780005, 100816209, 100798205, 100792258, 100811230, 100803453, 100786137, 100781286, 100803122, 100797542.
* Uridine => Uracil. Uridine + H2O <=> Uracil + D-Ribose (R01080, EC 3.2.2.3). Catalysed by uridine nucleosidase: 100787754, 100787563, 100818908, 100804545.
* Uridine => UMP. dGTP + Uridine <=> dGDP + UMP (R01880). Catalysed by uridine kinase: 100527893, 100777904, 100780005, 100816209, 100798205, 100792258, 100811230, 100803453, 100786137, 100781286, 100803122, 100797542.
* Uridine => UMP. dTTP + Uridine <=> dTDP + UMP (R02097). Catalysed by uridine kinase: 100527893, 100777904, 100780005, 100816209, 100798205, 100792258, 100811230, 100803453, 100786137, 100781286, 100803122, 100797542.
* Uridine => UMP. dCTP + Uridine <=> dCDP + UMP (R02327). Catalysed by uridine kinase: 100527893, 100777904, 100780005, 100816209, 100798205, 100792258, 100811230, 100803453, 100786137, 100781286, 100803122, 100797542.
* Uridine => UMP. dUTP + Uridine <=> dUDP + UMP (R02332). Catalysed by uridine kinase: 100527893, 100777904, 100780005, 100816209, 100798205, 100792258, 100811230, 100803453, 100786137, 100781286, 100803122, 100797542.
* UDP => UMP. UDP + H2O <=> UMP + Orthophosphate (R00155, EC 3.6.1.5). Catalysed by apyrase: 100807287, 100780748, 102665764, 100806446; apyrase: 100786073, 100804818, 100787491, 100784833, GS52 (100781628), 100811625.
* dUMP => dUDP. ATP + dUMP <=> ADP + dUDP (R02098, EC 2.7.4.9). Catalysed by dTMP kinase: 100778161.
* dUMP => Deoxyuridine. dUMP + H2O <=> Deoxyuridine + Orthophosphate (R02102, EC 3.1.3.5, 3.1.3.89). Catalysed by 5'/3'-nucleotidase: 100808698, 100814744, 100776267, 100779772, 100785738, 100790833, 100792340; 5'-deoxynucleotidase: 100789619, 100784513, 100798792, 100819398.
* Deoxyuridine => dUMP. ATP + Deoxyuridine <=> ADP + dUMP (R02099, EC 2.7.1.21). Catalysed by thymidine kinase: 100813201, 100818437, 100809756, 100781341.
* dTMP => Thymidine. dTMP + H2O <=> Thymidine + Orthophosphate (R01569, EC 3.1.3.5, 3.1.3.89). Catalysed by 5'/3'-nucleotidase: 100808698, 100814744, 100776267, 100779772, 100785738, 100790833, 100792340; 5'-deoxynucleotidase: 100789619, 100784513, 100798792, 100819398.
* Thymidine => dTMP. ATP + Thymidine <=> ADP + dTMP (R01567, EC 2.7.1.21). Catalysed by thymidine kinase: 100813201, 100818437, 100809756, 100781341.
* dTDP => dTMP. dTDP + H2O <=> dTMP + Orthophosphate (R02092, EC 3.6.1.5). Catalysed by apyrase: 100807287, 100780748, 102665764, 100806446; apyrase: 100786073, 100804818, 100787491, 100784833, GS52, 100811625.
* dTTP => dTDP. dTTP + H2O <=> dTDP + Orthophosphate (R02095, EC 3.6.1.5). Catalysed by apyrase: 100807287, 100780748, 102665764, 100806446; apyrase: 100786073, 100804818, 100787491, 100784833, GS52, 100811625.
* dTTP => dTMP. dTTP + H2O <=> dTMP + Diphosphate (R11323, EC 3.6.1.9). Catalysed by ectonucleotide pyrophosphatase/phosphodiesterase family member 1/3: 100789438, 100793652, 100800630.
* UTP => UDP. UTP + H2O <=> UDP + Orthophosphate (R00159, EC 3.6.1.5). Catalysed by apyrase: 100807287, 100780748, 102665764, 100806446; apyrase: 100786073, 100804818, 100787491, 100784833, GS52, 100811625.
* UTP => UMP. UTP + H2O <=> UMP + Diphosphate (R00662, EC 3.6.1.9). Catalysed by ectonucleotide pyrophosphatase/phosphodiesterase family member 1/3: 100789438, 100793652, 100800630.
* CTP => CMP. CTP + H2O <=> CMP + Diphosphate (R00515, EC 3.6.1.9). Catalysed by ectonucleotide pyrophosphatase/phosphodiesterase family member 1/3: 100789438, 100793652, 100800630.
* Cytidine => CMP. ATP + Cytidine <=> ADP + CMP (R00513, EC 2.7.1.48). Catalysed by uridine kinase: 100527893, 100777904, 100780005, 100816209, 100798205, 100792258, 100811230, 100803453, 100786137, 100781286, 100803122, 100797542.
* CMP => Cytidine. CMP + H2O <=> Cytidine + Orthophosphate (R00511, EC 3.1.3.5, 3.1.3.91). Catalysed by 5'/3'-nucleotidase: 100808698, 100814744, 100776267, 100779772, 100785738, 100790833, 100792340; 7-methylguanosine nucleotidase: 100815584.
* Cytidine => CMP. UTP + Cytidine <=> UDP + CMP (R00516). Catalysed by uridine kinase: 100527893, 100777904, 100780005, 100816209, 100798205, 100792258, 100811230, 100803453, 100786137, 100781286, 100803122, 100797542.
* CMP <=> CDP. ATP + CMP <=> ADP + CDP (R00512, EC 2.7.4.14). Catalysed by UMP-CMP kinase: 100500111, 100306603, 100806842, 100777369.
* CDP => CMP. CDP + H2O <=> CMP + Orthophosphate (R00514, EC 3.6.1.5). Catalysed by apyrase: 100807287, 100780748, 102665764, 100806446; apyrase: 100786073, 100804818, 100787491, 100784833, GS52, 100811625.
* dCTP => dCMP. dCTP + H2O <=> dCMP + Diphosphate (R01668, EC 3.6.1.12). Catalysed by dCTP diphosphatase: 100784040, 100500294, 100527076, 100306684, 100500214, 106798062.
* dCMP => dUMP. dCMP + H2O <=> dUMP + Ammonia (R01663, EC 3.5.4.12). Catalysed by dCMP deaminase: 100792003.
* dCMP => Deoxycytidine. dCMP + H2O <=> Deoxycytidine + Orthophosphate (R01664, EC 3.1.3.5, 3.1.3.89). Catalysed by 5'/3'-nucleotidase: 100808698, 100814744, 100776267, 100779772, 100785738, 100790833, 100792340; 5'-deoxynucleotidase: 100789619, 100784513, 100798792, 100819398.
* dCMP <=> dCDP. ATP + dCMP <=> ADP + dCDP (R01665, EC 2.7.4.14). Catalysed by UMP-CMP kinase: 100500111, 100306603, 100806842, 100777369.
* 2'-Deoxy-5-hydroxymethylcytidine-5'-diphosphate => 2'-Deoxy-5-hydroxymethylcytidine-5'-triphosphate. 2'-Deoxy-5-hydroxymethylcytidine-5'-diphosphate + ATP <=> 2'-Deoxy-5-hydroxymethylcytidine-5'-triphosphate + ADP (R00139, EC 2.7.4.6). Catalysed by nucleoside-diphosphate kinase: 547870, 100527141, 100527475, 547709, 100500478, 100811753, 100799934, 100786376.
* Deoxycytidine => Deoxyuridine. Deoxycytidine + H2O <=> Deoxyuridine + Ammonia (R02485, EC 3.5.4.5). Catalysed by cytidine deaminase: 100787103, 100780880, 100795350, 102659836, 100783628.
* Cytidine => CMP. GTP + Cytidine <=> GDP + CMP (R00517, EC 2.7.1.48). Catalysed by uridine kinase: 100527893, 100777904, 100780005, 100816209, 100798205, 100792258, 100811230, 100803453, 100786137, 100781286, 100803122, 100797542.
* Cytidine => CMP. dATP + Cytidine <=> dADP + CMP (R01548). Catalysed by uridine kinase: 100527893, 100777904, 100780005, 100816209, 100798205, 100792258, 100811230, 100803453, 100786137, 100781286, 100803122, 100797542.
* Cytidine => Uridine. Cytidine + H2O <=> Uridine + Ammonia (R01878, EC 3.5.4.5). Catalysed by cytidine deaminase: 100787103, 100780880, 100795350, 102659836, 100783628.
* Cytidine => CMP. dGTP + Cytidine <=> dGDP + CMP (R02091). Catalysed by uridine kinase: 100527893, 100777904, 100780005, 100816209, 100798205, 100792258, 100811230, 100803453, 100786137, 100781286, 100803122, 100797542.
* Cytidine => CMP. dCTP + Cytidine <=> dCDP + CMP (R02371). Catalysed by uridine kinase: 100527893, 100777904, 100780005, 100816209, 100798205, 100792258, 100811230, 100803453, 100786137, 100781286, 100803122, 100797542.
* Cytidine => CMP. dUTP + Cytidine <=> dUDP + CMP (R02372). Catalysed by uridine kinase: 100527893, 100777904, 100780005, 100816209, 100798205, 100792258, 100811230, 100803453, 100786137, 100781286, 100803122, 100797542.
* CTP => CDP. CTP + H2O <=> CDP + Orthophosphate (R00569, EC 3.6.1.5). Catalysed by apyrase: 100807287, 100780748, 102665764, 100806446; apyrase: 100786073, 100804818, 100787491, 100784833, GS52, 100811625.
* P1,P4-Bis(5'-uridyl) tetraphosphate => UTP. P1,P4-Bis(5'-uridyl) tetraphosphate + H2O <=> UTP + UMP (R00969, EC 3.6.1.17). Catalysed by bis(5'-nucleosidyl)-tetraphosphatase: 100790864, 100306071.
* 3'-UMP => Uridine. 3'-UMP + H2O <=> Uridine + Orthophosphate (R01877, EC 3.1.3.6). Catalysed by 5'/3'-nucleotidase: 100808698, 100814744, 100776267, 100779772, 100785738, 100790833, 100792340.
* 3'-CMP => Cytidine. 3'-CMP + H2O <=> Cytidine + Orthophosphate (R02370, EC 3.1.3.6). Catalysed by 5'/3'-nucleotidase: 100808698, 100814744, 100776267, 100779772, 100785738, 100790833, 100792340.

Compounds on the reference map, across all species:
UDP; DNA; RNA; CMP; CTP; L-Glutamine; UTP; Urea; beta-Alanine; UMP; Uracil; CDP; 5-Phospho-alpha-D-ribose 1-diphosphate; Carbamoyl phosphate; Thymine; Thymidine; 3-Oxopropanoate; dCMP; Orotate; Uridine; (S)-Dihydroorotate; dTDP; dTMP; dUMP; Cytosine; Malonate; 5,6-Dihydrouracil; N-Carbamoyl-L-aspartate; dCTP; dTTP; dUTP; Cytidine; Deoxyuridine; 2-Deoxy-D-ribose 1-phosphate; dCDP; Barbiturate; Deoxycytidine; 3-Hydroxypropanoate; Orotidine 5'-phosphate; Pseudouridine 5'-phosphate; (R)-3-Amino-2-methylpropanoate; dUDP; 3'-UMP; Carbamate; Pseudouridine; Methylmalonate; 2',3'-Cyclic CMP; 2',3'-Cyclic UMP; 5-Methylcytosine; 3-Ureidopropionate; 5-Hydroxymethyldeoxycytidylate; 5-Methylbarbiturate; 3'-CMP; P1,P4-Bis(5'-uridyl) tetraphosphate; 2'-Deoxy-5-hydroxymethylcytidine-5'-diphosphate; 2'-Deoxy-5-hydroxymethylcytidine-5'-triphosphate; 3-Oxo-3-ureidopropanoate; (Z)-3-Ureidoacrylate peracid; (Z)-3-Peroxyaminoacrylate; Aminoacrylate; Ureidoacrylate; 3-Oxo-3-ureidoisobutyrate; (R)-5,6-Dihydrothymine; (R)-3-Ureidoisobutyrate

Modules complete in this genome:
* Pyrimidine degradation, uracil => beta-alanine, thymine => 3-aminoisobutanoate (M00046)
* Pyrimidine ribonucleotide biosynthesis, UMP => UDP/UTP,CDP/CTP (M00052)
* Deoxyribonucleotide biosynthesis, ADP/GDP/CDP/UDP => dATP/dGTP/dCTP/dUTP (M00053)
* Pyrimidine deoxyribonucleotide biosynthesis, UDP => dTTP (M00938)

Related pathways:
* Pentose phosphate pathway; Arginine biosynthesis; Alanine, aspartate and glutamate metabolism; Valine, leucine and isoleucine degradation; beta-Alanine metabolism
